GMP biosynthesis in Sphingomonas rubra

Class: Purine metabolism. Proteins placed by automatic annotation (unreviewed entries).

Sub-pathway: GMP from XMP (L-Gln route)
Step 1 of 1: GMP synthase (glutamine-hydrolyzing) (EC 6.3.5.2). Genes: guaA (SAMN04488241_102250, A0A1I5QS89)
  XMP + L-glutamine + ATP + H2O = GMP + L-glutamate + AMP + diphosphate + 2 H(+) [RHEA:11680]
